Organism: Halopiger xanaduensis SH-6. Proteins placed by automatic annotation (unreviewed entries).

Sub-pathway: 2-hydroxy-3-oxobutyl phosphate from D-ribulose 5-phosphate
Step 1 of 1: 3,4-dihydroxy-2-butanone-4-phosphate synthase (EC 4.1.99.12). Genes: Halxa_2283 (F8D9Z2)
  D-ribulose 5-phosphate = (2S)-2-hydroxy-3-oxobutyl phosphate + formate + H(+) [RHEA:18457]

Sub-pathway: riboflavin from 2-hydroxy-3-oxobutyl phosphate and 5-amino-6-(D-ribitylamino)uracil
Step 1 of 2: 6,7-dimethyl-8-ribityllumazine synthase (EC 2.5.1.78). Genes: ribH (Halxa_3830, F8DCW7)
  (2S)-2-hydroxy-3-oxobutyl phosphate + 5-amino-6-(D-ribitylamino)uracil = 6,7-dimethyl-8-(1-D-ribityl)lumazine + phosphate + 2 H2O + H(+) [RHEA:26152]

Not placed at a step:
Member: 2,5-diamino-6-(ribosylamino)-4(3H)-pyrimidinone 5'-phosphate reductase (EC 1.1.1.302). Genes: Halxa_2802 (F8D3P8)
  2,5-diamino-6-(1-D-ribitylamino)pyrimidin-4(3H)-one 5'-phosphate + NADP(+) = 2,5-diamino-6-(1-D-ribosylamino)pyrimidin-4(3H)-one 5'-phosphate + NADPH + H(+) [RHEA:27278]
  2,5-diamino-6-(1-D-ribitylamino)pyrimidin-4(3H)-one 5'-phosphate + NAD(+) = 2,5-diamino-6-(1-D-ribosylamino)pyrimidin-4(3H)-one 5'-phosphate + NADH + H(+) [RHEA:27274]

Pathway: riboflavin biosynthesis (cofactor biosynthesis) in Halopiger xanaduensis SH-6.
